Linoleic acid metabolism in Thalassiosira pseudonana CCMP1335
Subsystem of Path2Models BMID000000140726, a genome-scale metabolic model of Thalassiosira pseudonana CCMP1335. It holds 2 reactions and 2 genes.
The model assigns no subsystems; reactions are grouped by the KEGG pathway of their KEGG reaction, so a group may be only a fragment of its pathway. Arrows are two-way because the pipeline did not curate directions.

1. linoleate, hydrogen-donor:oxygen oxidoreductase (D12-unsaturating), EC 1.14.99.33
   H2O + crepenynate + an oxidized electron acceptor ⇌ AH2 + linoleate + dioxygen  (intracellular)
   Genes: DES9

2. Phosphatidylcholine 2-acylhydrolase, EC 3.1.1.4
   linoleate + 1-acylglycerophosphocholine ⇌ a 1,2-diacyl-sn-glycero-3-phosphocholine + H2O  (intracellular)
   Genes: THAPSDRAFT_41637